MapMan bin: Protein modification > targeting peptide maturation > endomembrane system > site-2 protease (S2P)
Species: Olea europaea
Database: MapMan bin assignment (PLAZA 5.0)
Identifier: 18.11.1.3
Parent bin: Protein modification > targeting peptide maturation > endomembrane system

Genes assigned to this bin (1):
- Oeu008739.3
